# Redox homeostasis > ascorbate-based redox regulation > cyt-b561 electron shuttle hemoprotein (CYBASC)

Organism: Carica papaya
Source: MapMan bin assignment (PLAZA 5.0)

Genes assigned to this bin (5):
Cpa.g.sc2.139, Cpa.g.sc2.138, Cpa.g.sc818.1, Cpa.g.sc107.50, Cpa.g.sc1.232

Identifier: 10.5.5
Parent bin: Redox homeostasis > ascorbate-based redox regulation
